MapMan bin: Phytohormone action > abscisic acid > biosynthesis > neoxanthin cleavage protein
Species: Chenopodium quinoa
Database: MapMan bin assignment (MapMan store resource 546)
Identifier: 11.1.1.4
Parent bin: Phytohormone action > abscisic acid > biosynthesis

Genes assigned to this bin (6):
aur62002735-ra aur62015113-ra aur62017576-ra aur62030185-ra aur62037951-ra aur62043087-ra
